One subsystem of KBase model GCF_000328665.1, a genome-scale metabolic model of Methanomethylovorans hollandica DSM 15978: 10 reactions and 3 genes.
The model file names no subsystems; reactions are grouped by the subsystem or pathway that their identifiers have in BiGG, VMH, KEGG or MetaCyc, so a group may be only a fragment of its pathway.

1. chorismate:L-glutamine aminotransferase, EC 2.6.1.85
   L-Glutamine + Chorismate ⇌ L-Glutamate + ADC  (cytosol)
   Genes: METHO_RS10450

2. 7,8-dihydropteroate:L-glutamate ligase (ADP-forming), EC 6.3.2.12, 6.3.2.17
   ATP + L-Glutamate + Dihydropteroate → ADP + Phosphate + H+ + Dihydrofolate  (cytosol)

3. 4-amino-4-deoxychorismate pyruvate-lyase, EC 4.1.3.38
   ADC → Pyruvate + H+ + ABEE  (cytosol)

4. 2-amino-4-hydroxy-6-hydroxymethyl-7,8-dihydropteridine:4-aminobenzoate 2-amino-4-hydroxydihydropteridine-6-methenyltransferase, EC 2.5.1.15
   ABEE + 6-hydroxymethyl dihydropterin → H2O + Dihydropteroate  (cytosol)

5. GTP 8,9-hydrolase, EC 3.5.4.16
   H2O + GTP → Formamidopyrimidine nucleoside triphosphate  (cytosol)
   Genes: mptA [METHO_RS01435]

6. formamidopyrimidine nucleoside triphosphate amidohydrolase, EC 3.5.4.16
   H2O + Formamidopyrimidine nucleoside triphosphate ⇌ Formate + H+ + 2,5-Diaminopyrimidine nucleoside triphosphate  (cytosol)
   Genes: mptA [METHO_RS01435]

7. 2,5-Diaminopyrimidine nucleoside triphosphate mutase, EC 3.5.4.16
   2,5-Diaminopyrimidine nucleoside triphosphate ⇌ 2,5-Diamino-6-(5'-triphosphoryl-3',4'-trihydroxy-2'-oxopentyl)- amino-4-oxopyrimidine  (cytosol)
   Genes: mptA [METHO_RS01435]

8. 2-Amino-4-hydroxy-6-(erythro-1,2,3-trihydroxypropyl) dihydropteridine triphosphate hydrolase, EC 3.5.4.16
   2,5-Diamino-6-(5'-triphosphoryl-3',4'-trihydroxy-2'-oxopentyl)- amino-4-oxopyrimidine → H2O + 7,8-Dihydroneopterin 3'-triphosphate  (cytosol)
   Genes: mptA [METHO_RS01435]

9. 2-Amino-4-hydroxy-6-(erythro-1,2,3-trihydroxypropyl) dihydropteridine triphosphate phosphohydrolase (alkaline optimum), EC 3.1.3.1
   3 H2O + 7,8-Dihydroneopterin 3'-triphosphate → 3 Phosphate + 3 H+ + Dihydroneopterin  (cytosol)
   Genes: METHO_RS00500

10. 2-amino-4-hydroxy-6-(D-erythro-1,2,3-trihydroxypropyl)-7,8-dihydropteridine glycolaldehyde-lyase, EC 4.1.2.25
   Dihydroneopterin → Glycolaldehyde + 6-hydroxymethyl dihydropterin  (cytosol)

Genes: mptA, METHO_RS00500, METHO_RS10450

Subsystem: Folate biosynthesis